One subsystem of EMBL GEMs Virgibacillus soli PL205, a genome-scale metabolic model of Virgibacillus soli PL205: 3 reactions and 6 genes.
The model file names no subsystems; reactions are grouped by the subsystem or pathway that their identifiers have in BiGG, VMH, KEGG or MetaCyc, so a group may be only a fragment of its pathway.

1. Alcohol dehydrogenase  glycerol  NADP, EC 1.1.1.72
   D-Glyceraldehyde + H+ + Nicotinamide adenine dinucleotide phosphate - reduced → Glycerol + Nicotinamide adenine dinucleotide phosphate  (cytosol)
   Genes: WP_057983934.1 or WP_057989540.1

2. Dihydroxyacetone kinase, EC 2.7.1.29
   ATP + Dihydroxyacetone → ADP + Dihydroxyacetone phosphate + H+  (cytosol)
   Genes: WP_057983666.1 or WP_057984047.1

3. D-Glyceraldehyde dehydrogenase, EC 1.2.1.3
   D-Glyceraldehyde + H2O + Nicotinamide adenine dinucleotide → (R)-Glycerate + 2 H+ + Nicotinamide adenine dinucleotide - reduced  (cytosol)
   Genes: WP_057981748.1 or WP_057986283.1

Genes: WP_057983934.1, WP_057989540.1, WP_057983666.1, WP_057984047.1, WP_057981748.1, WP_057986283.1

Subsystem: Glycerolipid metabolism